(R)-pantothenate biosynthesis in Arsukibacterium tuosuense

Class: Cofactor biosynthesis. Proteins placed by automatic annotation (unreviewed entries).

Sub-pathway: (R)-pantoate from 3-methyl-2-oxobutanoate
Step 1 of 2: 3-methyl-2-oxobutanoate hydroxymethyltransferase (EC 2.1.2.11). Genes: panB (SAMN06297280_2261, A0A285IYP5)
  (6R)-5,10-methylene-5,6,7,8-tetrahydrofolate + 3-methyl-2-oxobutanoate + H2O = 2-dehydropantoate + (6S)-5,6,7,8-tetrahydrofolate [RHEA:11824]
Step 2 of 2: 2-dehydropantoate 2-reductase (EC 1.1.1.169). Genes: SAMN06297280_2934 (A0A285J980)
  (R)-pantoate + NADP(+) = 2-dehydropantoate + NADPH + H(+) [RHEA:16233]

Sub-pathway: (R)-pantothenate from (R)-pantoate and beta-alanine
Step 1 of 1: pantoate--beta-alanine ligase (AMP-forming) (EC 6.3.2.1). Genes: panC (SAMN06297280_2260, A0A285IY12)
  (R)-pantoate + beta-alanine + ATP = (R)-pantothenate + AMP + diphosphate + H(+) [RHEA:10912]
